EMBL GEMs Curtobacterium pusillum AA3: Alternate Carbon Metabolism
Organism: Curtobacterium pusillum AA3
80 reactions and 68 genes.
The model file names no subsystems; reactions are grouped by the subsystem or pathway that their identifiers have in BiGG, VMH, KEGG or MetaCyc, so a group may be only a fragment of its pathway.

1. 2hh24dd hydratase
   H2O + 2-Hydroxyhepta-2-4-dienedioate -> 2,4-Dihydroxyhept-2-enedioate  (cytosol)
   Genes: WP_079237832.1

2. 2,4-dihydroxyhept-2-ene-1,7-dioic acid aldolase, EC 4.1.2.52
   2,4-Dihydroxyhept-2-enedioate -> Pyruvate + Succinic semialdehyde  (cytosol)

3. 2-dehydro-3-deoxy-6-phosphogalactonate aldolase, EC 4.1.2.55
   2-Dehydro-3-deoxy-D-galactonate 6-phosphate <-> Glyceraldehyde 3-phosphate + Pyruvate  (cytosol)
   Genes: WP_079236679.1

4. 5-dehydro-D-gluconate reductase, EC 1.1.1.69
   5-Dehydro-D-gluconate + H+ + NADPH <-> D-Gluconate + NADP+  (cytosol)
   Genes: WP_079237572.1

5. Gluconokinase, EC 2.7.1.12
   ATP + D-Gluconate -> 6-Phospho-D-gluconate + ADP + H+  (cytosol)
   Genes: WP_079238337.1 or WP_079238932.1

6. Arabinose-5-phosphate isomerase, EC 5.3.1.13
   D-Ribulose 5-phosphate <-> D-Arabinose 5-phosphate  (cytosol)

7. Arbutin 6-phosphate glucohydrolase, EC 3.2.1.86
   Arbutin 6-phosphate + H2O -> D-Glucose 6-phosphate + Hydroquinone  (cytosol)
   Genes: WP_079238026.1 or WP_079238478.1

8. Phosphoglucomutase, EC 5.4.2.5
   D-Glucose 1-phosphate <-> D-Glucose 6-phosphate  (cytosol)
   Genes: WP_079237880.1 or WP_079238186.1

9. Alpha,alpha-trehalose-phosphate synthase (UDP-forming), EC 2.4.1.15
   D-Glucose 6-phosphate + UDPglucose -> H+ + Alpha,alpha'-Trehalose 6-phosphate + UDP  (cytosol)
   Genes: WP_079236392.1

10. Trehalose-phosphatase, EC 3.1.3.12
   H2O + Alpha,alpha'-Trehalose 6-phosphate -> Phosphate + Trehalose  (cytosol)
   Genes: WP_079236391.1

11. Maltose trehalose isomerase, EC 5.4.99.16
   Trehalose <-> Maltose  (cytosol)
   Genes: WP_079237162.1 or WP_079238905.1

12. N-Acetylneuraminate lyase, EC 4.1.3.3
   N-Acetylneuraminate -> N-Acetyl-D-mannosamine + Pyruvate  (cytosol)

13. N-acetyl-D-mannosamine kinase, EC 2.7.1.60
   N-Acetyl-D-mannosamine + ATP -> N-Acetyl-D-mannosamine 6-phosphate + ADP + H+  (cytosol)

14. N-acetylmannosamine 6-phosphate epimerase, EC 5.1.3.9
   N-Acetyl-D-mannosamine 6-phosphate <-> N-Acetyl-D-glucosamine 6-phosphate  (cytosol)

15. N-acetylglucosamine-6-phosphate deacetylase, EC 3.5.1.25
   N-Acetyl-D-glucosamine 6-phosphate + H2O -> Acetate + D-Glucosamine 6-phosphate  (cytosol)
   Genes: WP_099052009.1

16. Glucosamine-6-phosphate deaminase, EC 3.5.99.6
   D-Glucosamine 6-phosphate + H2O -> D-Fructose 6-phosphate + Ammonium  (cytosol)
   Genes: WP_079237297.1 or WP_079237475.1

17. Mannitol-1-phosphate 5-dehydrogenase, EC 1.1.1.17
   D-Mannitol 1-phosphate + NAD+ <-> D-Fructose 6-phosphate + H+ + NADH  (cytosol)
   Genes: WP_079236518.1

18. Mannose-6-phosphate isomerase, EC 5.3.1.8
   D-Mannose 6-phosphate <-> D-Fructose 6-phosphate  (cytosol)
   Genes: WP_079236439.1 or WP_079238964.1

19. Alcohol dehydrogenase (glycerol), EC 1.1.1.72
   D-Glyceraldehyde + H+ + NADH <-> Glycerol + NAD+  (cytosol)
   Genes: WP_079236058.1 or WP_079238757.1

20. Glycerol dehydrogenase, EC 1.1.1.6
   Glycerol + NAD+ -> Dihydroxyacetone + H+ + NADH  (cytosol)
   Genes: WP_079237243.1

21. Glycerol kinase, EC 2.7.1.30
   ATP + Glycerol -> ADP + Glycerol 3-phosphate + H+  (cytosol)
   Genes: WP_079236046.1

22. Glycerol-3-phosphate dehydrogenase (NADP), EC 1.1.1.94
   Glycerol 3-phosphate + NADP+ <-> Dihydroxyacetone phosphate + H+ + NADPH  (cytosol)
   Genes: WP_079238951.1

23. Rhamnulose-1-phosphate aldolase, EC 4.1.2.19
   L-Rhamnulose 1-phosphate <-> Dihydroxyacetone phosphate + L-Lactaldehyde  (cytosol)

24. Lactaldehyde dehydrogenase, EC 1.2.1.22
   H2O + L-Lactaldehyde + NAD+ -> 2 H+ + L-Lactate + NADH  (cytosol)
   Genes: WP_079236138.1 or WP_079237568.1

25. Glycerol-3-phosphatase, EC 3.1.3.21
   Glycerol 3-phosphate + H2O -> Glycerol + Phosphate  (cytosol)
   Genes: WP_079237438.1

26. Aldehyde dehydrogenase (propanal, NADP)
   H2O + NADP+ + Propanal -> 2 H+ + NADPH + Propionate (n-C3:0)  (cytosol)
   Genes: WP_079236138.1

27. Acetate-CoA ligase (ADP-forming), EC 6.2.1.13
   ATP + CoA + Propionate (n-C3:0) -> ADP + Phosphate + Propanoyl-CoA  (cytosol)
   Genes: WP_079239035.1

28. Phosphate acetyltransferase, EC 2.3.1.8
   Phosphate + Propanoyl-CoA -> CoA + Propanoyl phosphate  (cytosol)

29. Propionate kinase, EC 2.7.2.15
   ADP + Propanoyl phosphate <-> ATP + Propionate (n-C3:0)  (cytosol)
   Genes: WP_079236391.1 or WP_079236558.1

30. Aldehyde dehydrogenase (butanal, NAD)
   Butanal + H2O + NAD+ -> Butyrate (n-C4:0) + 2 H+ + NADH  (cytosol)
   Genes: WP_079237568.1

31. Allantoate amidohydrolase, EC 3.5.3.9
   Allantoate + 2 H+ + 2 H2O -> CO2 + 2 Ammonium + (-)-Ureidoglycolate  (cytosol)
   Genes: WP_079236705.1

32. L-fucose isomerase, EC 5.3.1.3
   D Arabinose <-> D-Ribulose  (cytosol)

33. L-arabinose isomerase, EC 5.3.1.4
   L-Arabinose <-> L-Ribulose  (cytosol)
   Genes: WP_079236778.1

34. L-ribulokinase (L-ribulose), EC 2.7.1.16
   ATP + L-Ribulose -> ADP + H+ + L-Ribulose 5-phosphate  (cytosol)
   Genes: WP_079238993.1

35. L-ribulose-phosphate 4-epimerase, EC 5.1.3.4
   L-Ribulose 5-phosphate <-> D-Xylulose 5-phosphate  (cytosol)
   Genes: WP_079236779.1

36. Arginine deiminase, EC 3.5.3.6
   L-Arginine + H2O -> L-Citrulline + Ammonium  (cytosol)
   Genes: WP_079236259.1 or WP_079237721.1

37. 6-phospho-beta-glucosidase
   H2O + 6pgg c -> D-Glucose 6-phosphate + D-Glucose  (cytosol)
   Genes: WP_079238478.1

38. Xylose isomerase, EC 5.3.1.5
   D-Glucose <-> D-Fructose  (cytosol)
   Genes: WP_079238325.1

39. Cytidine hydrolase, EC 3.2.2.8
   Cytidine + H2O -> Cytosine + D-Ribose  (cytosol)
   Genes: WP_079237884.1

40. Ribokinase, EC 2.7.1.15
   ATP + D-Ribose -> ADP + H+ + Alpha-D-Ribose 5-phosphate  (cytosol)
   Genes: WP_079237886.1 or WP_079239095.1

41. Deoxyribokinase, EC 2.7.1.15
   ATP + Deoxyribose -> 2-Deoxy-D-ribose 5-phosphate + ADP + H+  (cytosol)
   Genes: WP_079239095.1

42. Deoxyribose-phosphate aldolase, EC 4.1.2.4
   2-Deoxy-D-ribose 5-phosphate -> Acetaldehyde + Glyceraldehyde 3-phosphate  (cytosol)
   Genes: WP_079236036.1

43. Aldehyde dehydrogenase (acetaldehyde, NAD), EC 1.2.1.5
   Acetaldehyde + H2O + NAD+ -> Acetate + 2 H+ + NADH  (cytosol)
   Genes: WP_079236138.1 or WP_079237568.1

44. Aldehyde dehydrogenase (acetaldehyde, NADP), EC 1.2.1.5
   Acetaldehyde + H2O + NADP+ -> Acetate + 2 H+ + NADPH  (cytosol)
   Genes: WP_079236138.1

45. Beta-fructofuranosidase, EC 3.2.1.26
   H2O + Sucrose 6-phosphate -> D-Fructose + D-Glucose 6-phosphate  (cytosol)

46. Fructose-1-phosphate kinase, EC 2.7.1.56
   ATP + D-Fructose 1-phosphate -> ADP + D-Fructose 1,6-bisphosphate + H+  (cytosol)
   Genes: WP_079238059.1

47. Galactonate dehydratase, EC 4.2.1.6
   D-Galactonate -> 2-Dehydro-3-deoxy-D-galactonate + H2O  (cytosol)
   Genes: WP_079236679.1 or WP_079239192.1

48. 2-dehydro-3-deoxygalactonokinase, EC 2.7.1.58
   2-Dehydro-3-deoxy-D-galactonate + ATP -> 2-Dehydro-3-deoxy-D-galactonate 6-phosphate + ADP + H+  (cytosol)

49. A-galactosidase (melibiose), EC 3.2.1.22
   H2O + Melibiose -> D-Galactose + D-Glucose  (cytosol)
   Genes: WP_079239256.1

50. Galactokinase, EC 2.7.1.6
   ATP + D-Galactose <-> ADP + Alpha-D-Galactose 1-phosphate + H+  (cytosol)
   Genes: WP_079237285.1

51. Glucuronate isomerase (D-glucuronate), EC 5.3.1.12
   D-Glucuronate <-> D-Fructuronate  (cytosol)
   Genes: WP_079238343.1

52. Mannonate oxidoreductase, EC 1.1.1.57
   D-Mannonate + NAD+ <-> D-Fructuronate + H+ + NADH  (cytosol)
   Genes: WP_079239009.1

53. Glucuronate isomerase (D-galacturonate), EC 5.3.1.12
   D-Galacturonate <-> D-Tagaturonate  (cytosol)
   Genes: WP_079238343.1

54. L-idonate 5-dehydrogenase, EC 1.1.1.366
   5-Dehydro-D-gluconate + H+ + NADH <-> L-Idonate + NAD+  (cytosol)
   Genes: WP_079237573.1

55. L-indonate 5-dehydrogenase (NADP), EC 1.1.1.264
   5-Dehydro-D-gluconate + H+ + NADPH -> L-Idonate + NADP+  (cytosol)
   Genes: WP_079237573.1

56. Ketoinositol reductase
   Myo-Inositol + NADP+ <-> H+ + NADPH + 2-Inosose  (cytosol)
   Genes: WP_079236531.1 or WP_079238390.1

57. B-galactosidase, EC 3.2.1.23
   H2O + Lactose -> D-Galactose + D-Glucose  (cytosol)
   Genes: WP_079237163.1 or WP_079238715.1 or WP_099051933.1

58. Maltodextrin phosphorylase (maltopentaose), EC 2.4.1.1
   Maltopentaose + Phosphate <-> D-Glucose 1-phosphate + Maltotetraose  (cytosol)

59. Maltodextrin glucosidase (maltotetraose)
   H2O + Maltotetraose -> D-Glucose + Maltotriose  (cytosol)
   Genes: WP_099051994.1

60. Maltodextrin glucosidase (maltotriose), EC 3.2.1.20
   H2O + Maltotriose -> D-Glucose + Maltose  (cytosol)
   Genes: WP_099051994.1

61. Methylmalonyl-CoA mutase
   Succinyl-CoA -> (S)-Methylmalonyl-CoA  (cytosol)

62. D-mannonate hydrolyase, EC 4.2.1.8
   D-Mannonate -> 2-Dehydro-3-deoxy-D-gluconate + H2O  (cytosol)

63. 2-dehydro-3-deoxygluconokinase, EC 2.7.1.45
   2-Dehydro-3-deoxy-D-gluconate + ATP -> 2-Dehydro-3-deoxy-D-gluconate 6-phosphate + ADP + H+  (cytosol)
   Genes: WP_099051887.1

64. Phosphoglycolate phosphatase, EC 3.1.3.18
   2-Phosphoglycolate + H2O -> Glycolate + Phosphate  (cytosol)
   Genes: WP_079237209.1 or WP_079237670.1 or WP_079237880.1

65. Glycolate oxidase
   Glycolate + Ubiquinone-8 -> Glyoxylate + Ubiquinol-8  (cytosol)
   Genes: WP_079236721.1

66. Glycolate oxidase
   Glycolate + Menaquinone 8 -> Glyoxylate + Menaquinol 8  (cytosol)
   Genes: WP_079236721.1

67. Glycolate oxidase
   2-Demethylmenaquinone 8 + Glycolate -> 2-Demethylmenaquinol 8 + Glyoxylate  (cytosol)
   Genes: WP_079236721.1

68. Phosphomannomutase, EC 5.4.2.8
   D-Mannose 1-phosphate <-> D-Mannose 6-phosphate  (cytosol)
   Genes: WP_079236482.1 or WP_079237359.1 or WP_079238066.1

69. Mannose 6-phosphate phosphatase
   H2O + D-Mannose 6-phosphate -> D-Mannose + Phosphate  (cytosol)
   Genes: WP_079237149.1

70. Hexokinase (D-mannose:ATP), EC 2.7.1.7
   ATP + D-Mannose -> ADP + H+ + D-Mannose 6-phosphate  (cytosol)

71. L-rhamnose isomerase, EC 5.3.1.14
   L-Rhamnose <-> L-Rhamnulose  (cytosol)
   Genes: WP_079236745.1

72. Rhamnulokinase, EC 2.7.1.5
   ATP + L-Rhamnulose -> ADP + H+ + L-Rhamnulose 1-phosphate  (cytosol)

73. Sucrose hydrolyzing enzyme, EC 3.2.1.48
   H2O + Sucrose -> D-Fructose + D-Glucose  (cytosol)

74. UDPglucose 4-epimerase, EC 5.1.3.2
   UDPglucose <-> UDPgalactose  (cytosol)
   Genes: WP_079236438.1 or WP_079237530.1 or WP_079238195.1 or WP_079239050.1

75. Uridine hydrolase, EC 3.2.2.3
   H2O + Uridine -> D-Ribose + Uracil  (cytosol)
   Genes: WP_079237884.1

76. 3-methyl-2-oxobutanoate dehydrogenase (ferredoxin)
   3-Methyl-2-oxobutanoate + CoA + Ferredoxin (oxidized form 4:2) <-> CO2 + H+ + Isobutyryl-CoA + Ferredoxin (reduced form 4:2)  (cytosol)

77. Xylose isomerase, EC 5.3.1.5
   D-Xylose <-> D-Xylulose  (cytosol)
   Genes: WP_079238325.1

78. Xylulokinase, EC 2.7.1.17
   ATP + D-Xylulose -> ADP + H+ + D-Xylulose 5-phosphate  (cytosol)
   Genes: WP_079238324.1 or WP_079238993.1

79. Formyl-CoA Transferase, EC 2.8.3.16
   Formyl-CoA + Oxalate <-> Formate + Oxalyl-CoA  (cytosol)
   Genes: WP_079237083.1

80. Oxalyl-CoA decarboxylase, EC 4.1.1.8
   H+ + Oxalyl-CoA -> CO2 + Formyl-CoA  (cytosol)